Lipoprotein biosynthesis (diacylglyceryl transfer) in Arcobacter arenosus

Class: Protein modification. Proteins placed by automatic annotation (unreviewed entries).

Member: phosphatidylglycerol--prolipoprotein diacylglyceryl transferase (EC 2.5.1.145). Genes: lgt (FDK22_14165, A0A5R8XXW2)
  L-cysteinyl-[prolipoprotein] + a 1,2-diacyl-sn-glycero-3-phospho-(1'-sn-glycerol) = an S-1,2-diacyl-sn-glyceryl-L-cysteinyl-[prolipoprotein] + sn-glycerol 1-phosphate + H(+) [RHEA:56712]
